Organism: Chlamydomonas reinhardtii
Source: MapMan bin assignment (MapMan 3, JGI v5.5)

Genes assigned to this bin (1):
- CHLRE_12g541300v5 (uncharacterized protein)

MapMan bin: development > unspecified;cell > organisation;protein > degradation > AAA type
Parent bin: development > unspecified;cell > organisation;protein > degradation
